L-lysine biosynthesis via DAP pathway in Eutrema salsugineum

Class: Amino-acid biosynthesis. Proteins placed by automatic annotation (unreviewed entries).

Sub-pathway: (S)-tetrahydrodipicolinate from L-aspartate
Step 1 of 4: aspartate kinase (EC 2.7.2.4). Genes: EUTSA_v10013157mg (V4KTT4), EUTSA_v10013112mg (V4LN54), EUTSA_v10020441mg (V4M1N0)
  L-aspartate + ATP = 4-phospho-L-aspartate + ADP [RHEA:23776]
Step 1 of 4: aspartate kinase (EC 2.7.2.4); homoserine dehydrogenase (EC 1.1.1.3). Genes: EUTSA_v10006741mg (V4L1T5), EUTSA_v10024340mg (V4MFV9)
  L-aspartate + ATP = 4-phospho-L-aspartate + ADP [RHEA:23776]
  L-homoserine + NADP(+) = L-aspartate 4-semialdehyde + NADPH + H(+) [RHEA:15761]
Step 2 of 4: aspartate-semialdehyde dehydrogenase (EC 1.2.1.11). Genes: EUTSA_v10007952mg (V4MTX3)
  L-aspartate 4-semialdehyde + phosphate + NADP(+) = 4-phospho-L-aspartate + NADPH + H(+) [RHEA:24284]
Step 3 of 4: 4-hydroxy-tetrahydrodipicolinate synthase (EC 4.3.3.7). Genes: EUTSA_v10006047mg (V4L157), EUTSA_v10001510mg (V4L6A4)
  L-aspartate 4-semialdehyde + pyruvate = (2S,4S)-4-hydroxy-2,3,4,5-tetrahydrodipicolinate + H2O + H(+) [RHEA:34171]

Sub-pathway: DL-2,6-diaminopimelate from LL-2,6-diaminopimelate
Step 1 of 1: diaminopimelate epimerase (EC 5.1.1.7). Genes: EUTSA_v10010477mg (V4L478), EUTSA_v10016845mg (V4M7T6)
  (2S,6S)-2,6-diaminopimelate = meso-2,6-diaminopimelate [RHEA:15393]
